Mycolicibacterium doricum JCM 12405

Carbohydrate-active enzymes of this genome, by CAZy family (locus or protein name [GenBank protein]).
Taxonomy ID: 126673
Lineage: cellular organisms; Bacteria; Bacillati; Actinomycetota; Actinomycetes; Mycobacteriales; Mycobacteriaceae; Mycolicibacterium
Glycoside Hydrolases (GH) in 40 proteins; GlycosylTransferases (GT) in 49 proteins; Carbohydrate Esterases (CE) in 15 proteins; Carbohydrate-Binding Modules (CBM) in 4 proteins

GH3 (1): MDOR_00830 [BBZ05914.1]
GH5 (2): MDOR_37100 (fragment) [BBZ09541.1]; MDOR_37250 [BBZ09556.1]
GH6 (1): MDOR_37170 [BBZ09548.1]
GH13 (7): MDOR_32230 [BBZ09054.1]; MDOR_26490 [BBZ08480.1]; MDOR_20470 [BBZ07878.1]; MDOR_36330 (TreS) [BBZ09464.1]; MDOR_22630 (TreY) [BBZ08094.1]; MDOR_27170 (GlgE) [BBZ08548.1]; MDOR_01180 [BBZ05949.1]
GH15 (1): MDOR_25740 [BBZ08405.1]
GH16 (1): MDOR_01520 [BBZ05983.1]
GH26 (1): MDOR_01420 [BBZ05973.1]
GH57 (1): MDOR_12640 [BBZ07095.1]
GH63 (1): MDOR_38100 [BBZ09641.1]
GH65 (5): MDOR_07570 [BBZ06588.1]; MDOR_09750 [BBZ06806.1]; MDOR_25060 [BBZ08337.1]; MDOR_02990 (fragment) [BBZ06130.1]; MDOR_02980 (fragment) [BBZ06129.1]
GH76 (1): MDOR_02090 [BBZ06040.1]
GH77 (1): MDOR_21000 (MalQ) [BBZ07931.1]
GH176 (1): MDOR_31200 [BBZ08951.1]
GH178 (1): MDOR_36200 [BBZ09451.1]
GH183 (3): MDOR_01470 [BBZ05978.1]; MDOR_34150 [BBZ09246.1]; MDOR_24990 (fragment) [BBZ08330.1]
GHnc (8): MDOR_26220 [BBZ08453.1]; MDOR_26230 [BBZ08454.1]; MDOR_10950 [BBZ06926.1]; MDOR_29800 [BBZ08811.1]; MDOR_25120 [BBZ08343.1]; MDOR_28080 [BBZ08639.1]; MDOR_21240 [BBZ07955.1]; MDOR_37280 [BBZ09559.1]
GT1 (3): MDOR_08570 (fragment) [BBZ06688.1]; MDOR_22920 [BBZ08123.1]; MDOR_14840 [BBZ07315.1]
GT2 (12): MDOR_35080 (Glft1) [BBZ09339.1]; MDOR_09030 [BBZ06734.1]; MDOR_35560 [BBZ09387.1]; MDOR_17550 (Ppm1) [BBZ07586.1]; MDOR_06310 [BBZ06462.1]; MDOR_01440 [BBZ05975.1]; MDOR_22870 [BBZ08118.1]; MDOR_08700 [BBZ06701.1]; MDOR_19760 [BBZ07807.1]; MDOR_08670 [BBZ06698.1]; MDOR_22860 [BBZ08117.1]; MDOR_03810 [BBZ06212.1]
GT4 (13): MDOR_31210 [BBZ08952.1]; MDOR_03380 (MshA) [BBZ06169.1]; MDOR_04070 (MgtA) [BBZ06238.1]; MDOR_36220 [BBZ09453.1]; MDOR_00750 (fragment) [BBZ05906.1]; MDOR_15860 (PimA) [BBZ07417.1]; MDOR_08660 [BBZ06697.1]; MDOR_20340 [BBZ07865.1]; MDOR_05420 [BBZ06373.1]; MDOR_23980 (PimB) [BBZ08229.1]; MDOR_04400 [BBZ06271.1]; MDOR_12630 [BBZ07094.1]; MDOR_28170 [BBZ08648.1]
GT9 (2): MDOR_08750 [BBZ06706.1]; MDOR_08710 [BBZ06702.1]
GT20 (1): MDOR_32270 (OtsA) [BBZ09058.1]
GT26 (1): MDOR_05730 (fragment) [BBZ06404.1]
GT28 (1): MDOR_23710 (MurG) [BBZ08202.1]
GT35 (2): MDOR_37720 [BBZ09603.1]; MDOR_27160 [BBZ08547.1]
GT39 (1): MDOR_30040 [BBZ08835.1]
GT51 (2): MDOR_33590 [BBZ09190.1]; MDOR_37990 (Pona1) [BBZ09630.1]
GT53 (3): MDOR_35170 [BBZ09348.1]; MDOR_35180 [BBZ09349.1]; MDOR_35190 [BBZ09350.1]
GT81 (1): MDOR_28210 (GpgS) [BBZ08652.1]
GT85 (1): MDOR_35160 (AftA) [BBZ09347.1]
GT87 (2): MDOR_28470 (PimE) [BBZ08678.1]; MDOR_23910 (fragment) [BBZ08222.1]
GT89 (1): MDOR_35530 [BBZ09384.1]
GT119 (2): MDOR_23720 (FtsW) [BBZ08203.1]; MDOR_38620 [BBZ09693.1]
GTnc (1): MDOR_08650 [BBZ06696.1]
CE1 (7): MDOR_20490 [BBZ07880.1]; MDOR_35520 [BBZ09383.1]; MDOR_11930 (FbpA) [BBZ07024.1]; MDOR_10800 (FbpB) [BBZ06911.1]; MDOR_12330 (Fbpc_1) [BBZ07064.1]; MDOR_29320 [BBZ08763.1]; MDOR_35510 [BBZ09382.1]
CE4 (1): MDOR_14040 [BBZ07235.1]
CE5 (5): MDOR_34650 [BBZ09296.1]; MDOR_07170 [BBZ06548.1]; MDOR_37360 [BBZ09567.1]; MDOR_36940 (Cut5) [BBZ09525.1]; MDOR_07160 (Cut2) [BBZ06547.1]
CE14 (2): MDOR_28390 (MshB) (fragment) [BBZ08670.1]; MDOR_29090 (McA) [BBZ08740.1]
CBM48+GH13 (4): MDOR_27180 (GlgB) [BBZ08549.1]; MDOR_22620 (Glgx_1) [BBZ08093.1]; MDOR_36280 (Glgx_2) [BBZ09459.1]; MDOR_22640 (TreZ) [BBZ08095.1]